Organism: Pisum sativum

Inferred computationally, by protein orthology, from the curated rice pathway; names of forms and residue numbers follow that pathway's proteins.

Steps in order:

Step 1: Serine O-acetyltransferase
Reaction: L-Ser + Ac-CoA -> OAcSer + CoA-SH
Compartment: cytosol
Catalysed by: Serine O-acetyltransferase, L-serine O-acetyltransferase activity (EC 2.3.1.30)
Where:
  L-Ser = L-serine zwitterion
  Ac-CoA = acetyl-CoA(4-)
  OAcSer = O-acetyl-L-serine
  CoA-SH = coenzyme A(4-)
  Serine O-acetyltransferase = any of Psat4g158520, Psat2g129920, Homologues of serine acetyltransferase protein (LOC_OS03G08660.1)
  Homologues of serine acetyltransferase protein (LOC_OS03G08660.1) = any of Psat7g256840, Psat2g008240, Psat2g008280, Psat2g008320, Psat5g173800
Next: step 2

Step 2: Cysteine synthase
Reaction: OAcSer + H2S -> L-Cys + CH3COO-
Compartment: cytosol
Catalysed by: Cysteine synthase, cysteine synthase activity (EC 2.5.1.47)
Where:
  H2S = hydrosulfide
  L-Cys = L-cysteine zwitterion
  CH3COO- = acetic acid
  Cysteine synthase = any of Homologues of cysteine synthase (LOC_OS03G53650.1), Homologues of cysteine synthase (LOC_OS01G74650.1)
  Homologues of cysteine synthase (LOC_OS03G53650.1) = any of Psat4g210400, Psat6g134880, Psat6g134920, Psat6g207320
  Homologues of cysteine synthase (LOC_OS01G74650.1) = any of Psat7g119480, Psat7g119800, Psat7g119760, Psat7g119720

Members (15): Psat2g008240, Psat2g008280, Psat2g008320, Psat2g129920, Psat4g158520, Psat4g210400, Psat5g173800, Psat6g134880, Psat6g134920, Psat6g207320, Psat7g119480, Psat7g119720, Psat7g119760, Psat7g119800, Psat7g256840

These steps make up the pathway: Cysteine biosynthesis I
Plant Reactome R-PSA-1119331; GO: L-cysteine biosynthetic process (GO:0019344)

Part of: Amino acid biosynthesis